CTP biosynthesis via de novo pathway in Mucilaginibacter pedocola

Class: Pyrimidine metabolism. Proteins placed by automatic annotation (unreviewed entries).

Sub-pathway: UDP from UMP (UMPK route)
Step 1 of 1: UMP kinase (EC 2.7.4.22). Genes: pyrH (BC343_29395, A0A1S9PEU1)
  UMP + ATP = UDP + ADP [RHEA:24400]

Sub-pathway: CTP from UDP
Step 2 of 2: CTP synthase (glutamine hydrolyzing) (EC 6.3.4.2). Genes: pyrG (BC343_17985, A0A1S9P7D6)
  UTP + L-glutamine + ATP + H2O = CTP + L-glutamate + ADP + phosphate + 2 H(+) [RHEA:26426]
  UTP + NH4(+) + ATP = CTP + ADP + phosphate + 2 H(+) [RHEA:16597]
  L-glutamine + H2O = L-glutamate + NH4(+) [RHEA:15889]
